Organism: Theobroma cacao. PlantSEED functional roles with their genes and reactions; genes were assigned by protein similarity to curated Arabidopsis enzymes.

NAD-dependent malic enzyme (EC 1.1.1.38)
  genes: Thecc1EG046943t1, Thecc1EG005393t4
  NAD + L-Malate <=> NADH + CO2 + Pyruvate
Dihydrolipoamide acetyltransferase component of pyruvate dehydrogenase complex (EC 2.3.1.12)
  genes: Thecc1EG043471t1, Thecc1EG029081t1, Thecc1EG011824t2, Thecc1EG036333t1
  NAD + CoA + Pyruvate <=> NADH + CO2 + Acetyl-CoA
Dihydrolipoamide dehydrogenase of pyruvate dehydrogenase complex (EC 1.8.1.4)
  genes: Thecc1EG021331t2
  NAD + CoA + Pyruvate <=> NADH + CO2 + Acetyl-CoA
Pyruvate dehydrogenase E1 component alpha subunit (EC 1.2.4.1)
  genes: Thecc1EG010131t1, Thecc1EG005037t1
  NAD + CoA + Pyruvate <=> NADH + CO2 + Acetyl-CoA
Pyruvate dehydrogenase E1 component beta subunit (EC 1.2.4.1)
  genes: Thecc1EG008458t1, Thecc1EG014716t1, Thecc1EG029464t1
  NAD + CoA + Pyruvate <=> NADH + CO2 + Acetyl-CoA
Citrate synthase (si) (EC 2.3.3.1)
  genes: Thecc1EG001815t1, Thecc1EG005948t1
  CoA + H+ + Citrate <=> H2O + Acetyl-CoA + Oxaloacetate
Malate dehydrogenase (EC 1.1.1.37)
  genes: Thecc1EG029739t1, Thecc1EG000888t2, Thecc1EG006355t2, Thecc1EG014018t1, Thecc1EG031715t1, Thecc1EG020890t1, Thecc1EG005626t1
  NAD + L-Malate <=> NADH + Oxaloacetate + H+
Succinyl-CoA ligase [ADP-forming] alpha chain (EC 6.2.1.5)
  genes: Thecc1EG007715t1
  ATP + CoA + Succinate <=> ADP + Phosphate + Succinyl-CoA
Succinyl-CoA ligase [ADP-forming] beta chain (EC 6.2.1.5)
  genes: Thecc1EG003964t1
  ATP + CoA + Succinate <=> ADP + Phosphate + Succinyl-CoA
2-oxoglutarate dehydrogenase E1 component (EC 1.2.4.2)
  genes: Thecc1EG042828t1, Thecc1EG042829t1
  NAD + CoA + 2-Oxoglutarate <=> NADH + CO2 + Succinyl-CoA
Dihydrolipoamide dehydrogenase of 2-oxoglutarate dehydrogenase (EC 1.8.1.4)
  genes: Thecc1EG021441t1
  NAD + CoA + 2-Oxoglutarate <=> NADH + CO2 + Succinyl-CoA
Dihydrolipoamide succinyltransferase component (E2) of 2-oxoglutarate dehydrogenase complex (EC 2.3.1.61)
  genes: Thecc1EG030257t1, Thecc1EG030840t1
  NAD + CoA + 2-Oxoglutarate <=> NADH + CO2 + Succinyl-CoA
Malate synthase (EC 2.3.3.9)
  genes: Thecc1EG014591t1
  CoA + H+ + L-Malate <=> H2O + Acetyl-CoA + Glyoxalate
Isocitrate lyase (EC 4.1.3.1), group II (plants and fungi)
  genes: Thecc1EG011326t2
  D-threo-Isocitric acid <=> Succinate + Glyoxalate
Fumarate hydratase class II (EC 4.2.1.2)
  genes: Thecc1EG004729t2
  L-Malate <=> H2O + Fumarate
Aconitate hydratase (EC 4.2.1.3)
  genes: Thecc1EG000133t1, Thecc1EG030866t1, Thecc1EG030899t1, Thecc1EG011347t1, Thecc1EG030869t1
  D-threo-Isocitric acid <=> H2O + cis-Aconitate
  Citrate <=> H2O + cis-Aconitate
Succinate dehydrogenase (ubiquinone) flavoprotein subunit SDH1/SDHA (EC 1.3.5.1)
  genes: Thecc1EG000401t1
  Succinate + Ubiquinone-8 => Fumarate + Ubiquinol-8
Succinate dehydrogenase (ubiquinone) iron-sulfur subunit SDH2/SDHB (EC 1.3.5.1)
  genes: Thecc1EG017067t1, Thecc1EG001136t1
  Succinate + Ubiquinone-8 => Fumarate + Ubiquinol-8
Succinate dehydrogenase (ubiquinone) plant-specific subunit SDH5
  genes: Thecc1EG033877t1
  Succinate + Ubiquinone-8 => Fumarate + Ubiquinol-8
Succinate dehydrogenase (ubiquinone) plant-specific subunit SDH6
  genes: Thecc1EG041185t1
  Succinate + Ubiquinone-8 => Fumarate + Ubiquinol-8
Succinate dehydrogenase (ubiquinone) plant-specific subunit SDH7
  genes: Thecc1EG011992t1
  Succinate + Ubiquinone-8 => Fumarate + Ubiquinol-8
Pyruvate decarboxylase (EC 4.1.1.1)
  genes: Thecc1EG021652t1, Thecc1EG021649t1, Thecc1EG029740t2, Thecc1EG042172t1, Thecc1EG021650t1
  Pyruvate + H+ => CO2 + Acetaldehyde
Acetolactate synthase large subunit (EC 2.2.1.6)
  genes: Thecc1EG020010t1
  2 Pyruvate + H+ => CO2 + (S)-2-Acetolactate
  Pyruvate + H+ + 2-Oxobutyrate => CO2 + 2-Aceto-2-hydroxybutanoate
Acetolactate synthase small subunit (EC 2.2.1.6)
  genes: Thecc1EG047047t1, Thecc1EG023447t1
  2 Pyruvate + H+ => CO2 + (S)-2-Acetolactate
  Pyruvate + H+ + 2-Oxobutyrate => CO2 + 2-Aceto-2-hydroxybutanoate

PlantSEED subsystem: TCA cycle.
Class: Central Carbon
MetaCyc pathways covered: glyoxylate cycle; TCA cycle II (plants and fungi)